RNA biosynthesis > RNA polymerase III-dependent transcription > TFIIIe transcription factor complex > component RPC34
Salvia bowleyana, MapMan bin assignment (PLAZA 5.0)

Identifier: 15.4.5.2
Parent bin: RNA biosynthesis > RNA polymerase III-dependent transcription > TFIIIe transcription factor complex

Genes assigned to this bin (1):
- SalBow2G2359
